# Starch and sucrose metabolism - Bartonella apihabitans
KEGG pathway bapa00500
Organism: Bartonella apihabitans (Prokaryotes > Bacteria > Alphaproteobacteria > Bartonella)
Derived from the reference map by orthology, which does not show that the pathway is active here.
Class: Metabolism > Carbohydrate metabolism

[Reactions]
D-Glucose 1-phosphate => UDP-glucose. UTP + D-Glucose 1-phosphate <=> Diphosphate + UDP-glucose (R00289, EC 2.7.7.9). Catalysed by UTP--glucose-1-phosphate uridylyltransferase: BBC0178_005880.
D-Glucose 1-phosphate <=> D-Glucose 6-phosphate (R08639, EC 5.4.2.2). Catalysed by phosphoglucomutase: BBC0178_004890.
D-Glucose => D-Glucose 6-phosphate. ATP + D-Glucose <=> ADP + D-Glucose 6-phosphate (R00299, EC 2.7.1.2). Catalysed by glucokinase: BBC0178_018120.
D-Glucose 6-phosphate <=> D-Fructose 6-phosphate (R00771, EC 5.3.1.9). Catalysed by glucose-6-phosphate isomerase: BBC0178_016800.
